# Cell division > meiotic recombination > meiotic crossover > class I interference-sensitive crossover pathway > SHOC1-PTD heterodimer

Organism: Solanum lycopersicum
Source: MapMan bin assignment (MapMan store resource 539)

Cell division > meiotic recombination > meiotic crossover > class I interference-sensitive crossover pathway > SHOC1-PTD heterodimer > component PTD (1):
- LOC101260831 (protein PARTING DANCERS homolog)

Cell division > meiotic recombination > meiotic crossover > class I interference-sensitive crossover pathway > SHOC1-PTD heterodimer > component SHOC1/ZIP2 (1):
- LOC101266605 (protein SHORTAGE IN CHIASMATA 1)

Identifier: 13.3.5.1.5
Parent bin: Cell division > meiotic recombination > meiotic crossover > class I interference-sensitive crossover pathway
Child terms with annotated genes: Cell division > meiotic recombination > meiotic crossover > class I interference-sensitive crossover pathway > SHOC1-PTD heterodimer > component PTD (1); Cell division > meiotic recombination > meiotic crossover > class I interference-sensitive crossover pathway > SHOC1-PTD heterodimer > component SHOC1/ZIP2 (1)
